# D-Amino acid metabolism - Candidatus Paraluminiphilus aquimaris
KEGG pathway paqm00470
Organism: Candidatus Paraluminiphilus aquimaris (Prokaryotes > Bacteria > other Gammaproteobacteria > Paraluminiphilus)
Derived from the reference map by orthology, which does not show that the pathway is active here.
Class: Metabolism > Metabolism of other amino acids

## Reactions
D-Ornithine <=> 5-Amino-2-oxopentanoic acid. D-Ornithine + 2-Oxo acid <=> 5-Amino-2-oxopentanoic acid + D-Amino acid (R02459, EC 2.6.1.21). Catalysed by D-alanine transaminase: E0F26_07960.
D-Arginine <=> 5-Guanidino-2-oxopentanoate. D-Arginine + 2-Oxo acid <=> 5-Guanidino-2-oxopentanoate + D-Amino acid (R02924, EC 2.6.1.21). Catalysed by D-alanine transaminase: E0F26_07960.
L-Alanine <=> D-Alanine (R00401, EC 5.1.1.1). Catalysed by alanine racemase: alr (E0F26_07955).
D-Alanine <=> Pyruvate. D-Alanine + 2-Oxoglutarate <=> Pyruvate + D-Glutamate (R01148, EC 2.6.1.21). Catalysed by D-alanine transaminase: E0F26_07960.
D-Alanine => D-Alanyl-D-alanine. ATP + 2 D-Alanine <=> ADP + Orthophosphate + D-Alanyl-D-alanine (R01150, EC 6.3.2.4). Catalysed by D-alanine-D-alanine ligase: E0F26_12010.
D-Alanine <=> Pyruvate. D-Amino acid + Pyruvate <=> 2-Oxo acid + D-Alanine (R01344, EC 2.6.1.21). Catalysed by D-alanine transaminase: E0F26_07960.
D-Glutamate => UDP-N-acetylmuramoyl-L-alanyl-D-glutamate. ATP + UDP-N-acetylmuramoyl-L-alanine + D-Glutamate <=> ADP + Orthophosphate + UDP-N-acetylmuramoyl-L-alanyl-D-glutamate (R02783, EC 6.3.2.9). Catalysed by UDP-N-acetylmuramoylalanine--D-glutamate ligase: E0F26_12030.
D-Phenylalanine <=> Phenylpyruvate. D-Phenylalanine + 2-Oxoglutarate <=> Phenylpyruvate + D-Glutamate (R01582, EC 2.6.1.21). Catalysed by D-alanine transaminase: E0F26_07960.
D-Cysteine => Pyruvate. D-Cysteine + H2O <=> Hydrogen sulfide + Ammonia + Pyruvate (R01874, EC 4.4.1.15). Catalysed by D-cysteine desulfhydrase: E0F26_08790.
D-Proline => 5-Aminopentanoate. 5-Aminopentanoate <=> D-Proline (R02825, EC 1.21.4.1). Catalysed by D-proline reductase (dithiol) PrdB: E0F26_01470.
LL-2,6-Diaminoheptanedioate <=> meso-2,6-Diaminoheptanedioate (R02735, EC 5.1.1.7). Catalysed by diaminopimelate epimerase: E0F26_00875.
meso-2,6-Diaminoheptanedioate => L-Lysine. meso-2,6-Diaminoheptanedioate <=> L-Lysine + CO2 (R00451, EC 4.1.1.20). Catalysed by diaminopimelate decarboxylase: lysA (E0F26_00870).
D-Lysine => 6-Amino-2-oxohexanoate. D-Lysine + 2-Oxo acid <=> 6-Amino-2-oxohexanoate + D-Amino acid (R02851, EC 2.6.1.21). Catalysed by D-alanine transaminase: E0F26_07960.
